Organism: Oncorhynchus kisutch. Proteins placed by automatic annotation (unreviewed entries).

Sub-pathway: succinyl-CoA from propanoyl-CoA
Step 1 of 3: propionyl-CoA carboxylase (EC 6.4.1.3). Genes: PCCA (A0A8C7HAI5)
  propanoyl-CoA + hydrogencarbonate + ATP = (S)-methylmalonyl-CoA + ADP + phosphate + H(+) [RHEA:23720]
Step 1 of 3: propionyl-CoA carboxylase (EC 6.4.1.3). Genes: PCCA (A0A8C7HAJ0)
  propanoyl-CoA + hydrogencarbonate + ATP = (S)-methylmalonyl-CoA + ADP + phosphate + H(+) [RHEA:23720]
  butanoyl-CoA + hydrogencarbonate + ATP = (2S)-ethylmalonyl-CoA + ADP + phosphate + H(+) [RHEA:59520]

Pathway: propanoyl-CoA degradation (metabolic intermediate metabolism) in Oncorhynchus kisutch.
